Carbohydrate-active enzymes of one genome, by CAZy family (locus or protein name [GenBank protein]).
Glycoside Hydrolases (GH) in 49 proteins; GlycosylTransferases (GT) in 63 proteins; Carbohydrate Esterases (CE) in 8 proteins; Carbohydrate-Binding Modules (CBM) in 5 proteins

GH1 (2): CIT37_23375 [AWL94768.2]; CIT37_16400 [AWL93561.1]
GH3 (2): CIT37_30410 [AWL95968.1]; CIT37_17165 [AWL93689.1]
GH5 (2): CIT37_10635 [AWL92616.1]; CIT37_08215 [AWL92188.1]
GH10 (1): CIT37_01715 [AWL91161.1]
GH12 (2): CIT37_05305 [AWL91703.1]; CIT37_03220 [AWL91407.2]
GH13 (5): CIT37_09830 [AWL92472.1]; CIT37_09835 [AWL92473.1]; CIT37_20800 [AWL94329.1]; CIT37_20795 (TreS) [AWL94328.1]; CIT37_20775 (TreY) [AWL94324.1]
GH15 (1): CIT37_20810 [AWL94331.1]
GH16 (3): CIT37_01165 [AWL91065.1]; CIT37_01105 [AWL91054.1]; CIT37_16395 [AWL93560.1]
GH17 (1): CIT37_30855 [AWL96044.1]
GH17+GT2 (1): CIT37_30845 [AWL96042.1]
GH19 (1): CIT37_19335 [AWL94070.1]
GH23 (8): CIT37_00710 [AWL90992.1]; CIT37_30325 [AWL95955.1]; CIT37_14575 [AWL93286.1]; CIT37_40055 [AWL97638.1]; CIT37_28420 [AWL95632.1]; CIT37_21340 [AWL94422.1]; CIT37_28740 [AWL95684.2]; CIT37_26765 [AWL95345.1]
GH28 (1): CIT37_03075 [AWL91385.2]
GH39 (1): CIT37_00745 [AWL90998.1]
GH77 (1): CIT37_20805 (MalQ) [AWL94330.1]
GH88 (1): CIT37_03945 [AWL91503.1]
GH102 (1): CIT37_11200 [AWL98008.2]
GH103 (7): CIT37_05985 [AWL91800.2]; CIT37_00400 [AWL90933.1]; CIT37_34620 [AWL96691.1]; CIT37_30545 [AWL95991.1]; CIT37_18510 [AWL93922.1]; CIT37_32240 [AWL96276.1]; CIT37_21190 [AWL94397.1]
GH172 (1): CIT37_34635 [AWL96693.1]
GH176 (1): CIT37_39835 [AWL97600.1]
GHnc (3): CIT37_01695 [AWL91159.1]; CIT37_20460 [AWL94267.1]; CIT37_13435 [AWL93089.1]
GT2 (18): CIT37_00395 [AWL90932.1]; CIT37_09430 [AWL92397.1]; CIT37_01145 [AWL91061.1]; CIT37_02885 (NodC) [AWL91357.1]; CIT37_01160 [AWL91064.1]; CIT37_09435 [AWL92398.1]; CIT37_26135 [AWL95238.1]; CIT37_17350 [AWL98129.2]; CIT37_21080 [AWL94378.1]; CIT37_26380 [AWL95280.1]; CIT37_36130 [AWL96943.1]; CIT37_17565 [AWL93755.1]; CIT37_24265 [AWL94922.1]; CIT37_17345 [AWL93722.1]; CIT37_27115 [AWL95405.1]; CIT37_31785 [AWL98386.2]; CIT37_24275 [AWL94924.1]; CIT37_19420 [AWL94087.1]
GT4 (13): CIT37_00750 [AWL90999.1]; CIT37_00740 [AWL90997.1]; CIT37_00780 [AWL91005.1]; CIT37_01115 [AWL91056.1]; CIT37_00735 [AWL90996.1]; CIT37_24640 [AWL94987.1]; CIT37_21435 [AWL94436.2]; CIT37_36955 [AWL97081.1]; CIT37_29280 [AWL95777.1]; CIT37_32285 [AWL96284.1]; CIT37_24195 [AWL94909.1]; CIT37_24785 [AWL95011.1]; CIT37_39845 [AWL97602.1]
GT5 (2): CIT37_22270 [AWL94584.1]; CIT37_39715 [AWL97579.1]
GT9 (1): CIT37_24645 (WaaF) [AWL94988.1]
GT19 (1): CIT37_29960 (LpxB) [AWL95894.1]
GT20 (1): CIT37_12840 [AWL92996.1]
GT23 (1): CIT37_02845 [AWL91349.1]
GT26 (2): CIT37_17325 [AWL93718.1]; CIT37_36190 [AWL96953.1]
GT28 (1): CIT37_21610 (MurG) [AWL94466.1]
GT30 (1): CIT37_17620 [AWL93766.1]
GT32 (1): CIT37_11970 [AWL92847.1]
GT35 (1): CIT37_15845 [AWL98100.1]
GT39 (1): CIT37_00560 [AWL90963.1]
GT41 (4): CIT37_31720 [AWL98382.2]; CIT37_31735 [AWL98384.1]; CIT37_26220 [AWL95252.1]; CIT37_31730 [AWL98383.2]
GT51 (5): CIT37_09785 [AWL92463.1]; CIT37_09595 [AWL92426.1]; CIT37_32585 [AWL96336.1]; CIT37_31800 (PbpC) [AWL98387.1]; CIT37_37990 [AWL97263.1]
GT119 (1): CIT37_21605 (FtsW) [AWL94465.1]
GT121 (1): CIT37_24660 [AWL94991.1]
GTnc (7): CIT37_00035 [AWL90869.1]; CIT37_41150 [AWL97819.1]; CIT37_24670 [AWL98253.1]; CIT37_36145 [AWL98468.1]; CIT37_36185 [AWL96952.1]; CIT37_24280 [AWL94925.1]; CIT37_38275 [AWL98516.2]
CE4 (6): CIT37_02890 (NodB) [AWL91358.1]; CIT37_28275 [AWL95605.1]; CIT37_11615 [AWL92783.1]; CIT37_28270 [AWL95604.1]; CIT37_33290 [AWL96459.1]; CIT37_23460 (PuuE) [AWL94783.1]
CE8 (1): CIT37_03070 [AWL91384.1]
CE11 (1): CIT37_21645 [AWL94473.1]
CBM48+GH13 (3): CIT37_20790 [AWL94327.1]; CIT37_20780 (TreZ) [AWL94325.1]; CIT37_20785 (GlgX) [AWL94326.1]
CBM50 (1): CIT37_12610 [AWL92962.1]
CBM50+CBM50 (1): CIT37_30465 [AWL95978.1]

This is Bradyrhizobium ottawaense OO99.